ABC transporters - Brachyistius frenatus (kelp perch)
KEGG pathway bfre02010
Organism: Brachyistius frenatus (kelp perch) (Eukaryotes > Animals > Fishes > other Teleostei)
Genes are placed on KEGG's reference pathway by orthology. The organism may not use every step.
Class: Environmental Information Processing > Membrane transport

[Genes]
* cftr (138636365): cystic fibrosis transmembrane conductance regulator [K05031; EC 5.6.1.6]
* abcc8 (138634682): ATP-binding cassette subfamily C (CFTR/MRP) member 8 [K05032]
* abcc9 (138636138): ATP-binding cassette subfamily C (CFTR/MRP) member 9 [K05033]
* abca7 (138623064): ATP-binding cassette, subfamily A (ABC1), member 1 [K05641]
* 138624703: ATP-binding cassette, subfamily A (ABC1), member 1 [K05641]
* 138629990: ATP-binding cassette, subfamily A (ABC1), member 1 [K05641]
* abca1b (138633336): ATP-binding cassette, subfamily A (ABC1), member 1 [K05641]
* abca2 (138633683): ATP-binding cassette, subfamily A (ABC1), member 2 [K05642]
* abca3b (138623355): ATP-binding cassette, subfamily A (ABC1), member 3 [K05643]
* 138617418: ATP-binding cassette, subfamily A (ABC1), member 4 [K05644]
* abca4a (138620614): ATP-binding cassette, subfamily A (ABC1), member 4 [K05644]
* abca12 (138620906): ATP-binding cassette, subfamily A (ABC1), member 12 [K05646]
* abca5 (138632217): ATP-binding cassette, subfamily A (ABC1), member 5 [K05648]
* tap1 (138630557): ATP-binding cassette, subfamily B (MDR/TAP), member 2 [K05653; EC 7.4.2.14]
* tap2a (138614665): ATP-binding cassette, subfamily B (MDR/TAP), member 3 [K05654; EC 7.4.2.14]
* tap2t (138624358): ATP-binding cassette, subfamily B (MDR/TAP), member 3 [K05654; EC 7.4.2.14]
* abcb8 (138617298): ATP-binding cassette, subfamily B (MDR/TAP), member 8 [K05655]
* abcb9 (138622610): (RefSeq) ABC-type oligopeptide transporter ABCB9 [K05656]
* abcb10 (138618164): ATP-binding cassette, subfamily B (MDR/TAP), member 10 [K05657]
* abcb4 (138619483): ATP-binding cassette, subfamily B (MDR/TAP), member 1 [K05658; EC 7.6.2.2]
* abcb6a (138620825): ATP-binding cassette, subfamily B (MDR/TAP), member 6 [K05661]
* 138633917: ATP-binding cassette, subfamily B (MDR/TAP), member 6 [K05661]
* abcb7 (138620090): ATP-binding cassette, subfamily B (MDR/TAP), member 7 [K05662]
* abcb11b (138634278): ATP-binding cassette, subfamily B (MDR/TAP), member 11 [K05664]
* abcc6a (138624618): ATP-binding cassette, subfamily C (CFTR/MRP), member 1 [K05665; EC 7.6.2.3]
* abcc1 (138627725): ATP-binding cassette, subfamily C (CFTR/MRP), member 1 [K05665; EC 7.6.2.3]
* abcc2 (138617535): ATP-binding cassette, subfamily C (CFTR/MRP), member 2 [K05666]
* abcc3 (138626048): ATP-binding cassette, subfamily C (CFTR/MRP), member 3 [K05667]
* 138618484: ATP-binding cassette, subfamily C (CFTR/MRP), member 5 [K05668]
* abcc12 (138616175): ATP-binding cassette, subfamily C (CFTR/MRP), member 12 [K05672]
* abcc10 (138628776): ATP-binding cassette, subfamily C (CFTR/MRP), member 10 [K05674]
* abcd1 (138631549): ATP-binding cassette, subfamily D (ALD), member 1 [K05675; EC 7.6.2.4]
* 138621766: ATP-binding cassette, subfamily D (ALD), member 2 [K05676; EC 7.6.2.4]
* abcd3a (138614575): ATP-binding cassette, subfamily D (ALD), member 3 [K05677; EC 7.6.2.4]
* abcd4 (138619834): (RefSeq) lysosomal cobalamin transporter ABCD4 [K05678; EC 7.6.2.8]
* abcg1 (138636970): ATP-binding cassette, subfamily G (WHITE), member 1 [K05679]
* abcg4a (138631504): ATP-binding cassette, subfamily G (WHITE), member 4 [K05680]
* 138635147: ATP-binding cassette, subfamily G (WHITE), member 4 [K05680]
* abcg5 (138617734): ATP-binding cassette, subfamily G (WHITE), member 5 (sterolin 1) [K05683]
* abcg8 (138617733): ATP-binding cassette, subfamily G (WHITE), member 8 (sterolin 2) [K05684]
